A KEGG organism pathway
Organism: Canis lupus familiaris (dog) (Eukaryotes > Animals > Mammals > Carnivora)
Projected from a reference pathway through KEGG orthologs, so not all of it need apply to this organism.

[Interactions and regulation (reference wiring, genes placed by orthology)]
  Saccharin sodium anhydrous/Acesulfame potassium (NF)/Cyclamate activates the complex of TAS1R3 + TAS1R2.
  The complex of TAS1R3 + TAS1R2 activates GNAT3/GNB3/GNG13.
  GNAT3/GNB3/GNG13 activates PLCB2 group (PLCB2, PLCB3, PLCB4, PLCB1) and PDE1B/PDE1A/PDE1C.
  PLCB2 group activates D-myo-Inositol 1,4,5-trisphosphate.
  D-myo-Inositol 1,4,5-trisphosphate activates ITPR3.
  Sucrose/D-Fructose/D-Glucose activates the complex of TAS1R3 + TAS1R2.
  D-Phenylalanine/D-Alanine/D-Serine activates the complex of TAS1R3 + TAS1R2.
  ADCY4/ADCY6/ADCY8 activates 3',5'-Cyclic AMP.
  3',5'-Cyclic AMP activates PRKACA/PRKACB.
  TAS1R2 binds TAS1R3.
  Calcium cation activates TRPM5.
  SCN2A/SCN3A/SCN9A activates CALHM1.
  GMP activates GRM1/GRM4 and the complex of TAS1R1 + TAS1R3.
  The complex of TAS1R1 + TAS1R3 activates GNAT3/GNB3/GNG13.
  IMP activates GRM1/GRM4 and the complex of TAS1R1 + TAS1R3.
  L-Glutamate activates GRM1/GRM4 and the complex of TAS1R1 + TAS1R3.
  TAS1R1 binds TAS1R3.
  Acetylcholine activates CHRM3.
  CHRM3 indirectly activates CALHM1.
  ATP activates P2RX2, P2RX3, P2RY1 and P2RY4.
  Hydrochloric acid activates the complex of PKD2L1 + PKD1L3.
  Citrate activates the complex of PKD2L1 + PKD1L3.
  (S)-Malate activates the complex of PKD2L1 + PKD1L3.
  PKD1L3 binds PKD2L1.
  4-Aminobutanoate activates GABBR2/GABBR1 and GABRA2 group (GABRA2, GABRA4, GABRA5, GABRA1, GABRA6, GABRA3).
  Serotonin activates HTR1F group (HTR1F, HTR1B, HTR1D, HTR1E, HTR1A).
  Serotonin activates HTR3A group (HTR3A, HTR3C, HTR3B, 100856260 [HTR3], 478649 [HTR3], 488101 [HTR3]) by binding.

[Genes]
  CHRM3 (403827): cholinergic receptor, muscarinic 3 [K04131]
  HTR1F (100683938): 5-hydroxytryptamine receptor 1F [K04153]
  HTR1B (403741): 5-hydroxytryptamine receptor 1B [K04153]
  HTR1D (403963): 5-hydroxytryptamine receptor 1D [K04153]
  HTR1E (481907): 5-hydroxytryptamine receptor 1E [K04153]
  HTR1A (487230): 5-hydroxytryptamine receptor 1A [K04153]
  P2RY1 (449621): P2Y purinoceptor 1 [K04270]
  P2RY4 (100688008): LOW QUALITY PROTEIN: P2Y purinoceptor 4 [K04271]
  CACNA1A (100686650): voltage-dependent P\/Q-type calcium channel subunit alpha-1A isoform X1 [K04344]
  PRKACA (403556): cAMP-dependent protein kinase catalytic subunit alpha [K04345; EC 2.7.11.11]
  PRKACB (479975): cAMP-dependent protein kinase catalytic subunit beta isoform X2 [K04345; EC 2.7.11.11]
  GNG13 (611349): guanine nucleotide-binding protein G(I)/G(S)/G(O) subunit gamma-13 isoform X2 [K04547]
  GRM1 (484024): metabotropic glutamate receptor 1 isoform X2 [K04603]
  GRM4 (481749): metabotropic glutamate receptor 4 isoform X9 [K04607]
  GABBR2 (481627): gamma-aminobutyric acid type B receptor subunit 2 isoform X1 [K04615]
  GABBR1 (488340): LOW QUALITY PROTEIN: gamma-aminobutyric acid type B receptor subunit 1 isoform X4 [K04615]
  TAS1R1 (489633): taste receptor type 1 member 1 [K04624]
  TAS1R2 (478213): taste receptor type 1 member 2 precursor [K04625]
  TAS1R3 (489594): taste receptor type 1 member 3 precursor [K04626]
  100856260: 5-hydroxytryptamine receptor 3E isoform X1 [K04819]
  478649: 5-hydroxytryptamine receptor 3C-like isoform X4 [K04819]
  488101: 5-hydroxytryptamine receptor 3C-like [K04819]
  HTR3A (489399): 5-hydroxytryptamine receptor 3A precursor [K04819]
  HTR3C (607416): 5-hydroxytryptamine receptor 3C [K04819]
  HTR3B (611236): 5-hydroxytryptamine receptor 3B isoform X3 [K04819]
  SCNN1A (403650): amiloride-sensitive sodium channel subunit alpha [K04824]
  SCNN1B (489972): amiloride-sensitive sodium channel subunit beta [K04825]
  SCNN1G (489973): amiloride-sensitive sodium channel subunit gamma [K04827]
  ASIC2 (491150): acid-sensing ion channel 2 isoform X2 [K04828]
  SCN2A (478773): sodium channel protein type 2 subunit alpha isoform X1 [K04834]
  SCN3A (478772): sodium channel protein type 3 subunit alpha isoform X4 [K04836]
  SCN9A (100855710): sodium channel protein type 9 subunit alpha isoform X3 [K04841]
  CACNA1C (403516): voltage-dependent L-type calcium channel subunit alpha-1C isoform X17 [K04850]
  KCNK5 (481780): potassium channel subfamily K member 5 isoform X1 [K04916]
  HCN4 (448794): LOW QUALITY PROTEIN: potassium\/sodium hyperpolarization-activated cyclic nucleotide-gated channel 4 isoform X1 [K04957]
  ITPR3 (481746): inositol 1,4,5-trisphosphate receptor type 3 isoform X1 [K04960]
  TRPM5 (483668): transient receptor potential cation channel subfamily M member 5 [K04980]
  PKD1L3 (489727): polycystic kidney disease protein 1-like 3 [K04989]
  PKD2L1 (486838): polycystic kidney disease 2-like 1 protein isoform X1 [K04990]
  GABRA2 (482131): gamma-aminobutyric acid receptor subunit alpha-2 isoform X1 [K05175]
  GABRA4 (482132): gamma-aminobutyric acid receptor subunit alpha-4 isoform X1 [K05175]
  GABRA5 (488688): gamma-aminobutyric acid receptor subunit alpha-5 isoform X1 [K05175]
  GABRA1 (489143): gamma-aminobutyric acid receptor subunit alpha-1 [K05175]
  GABRA6 (489145): gamma-aminobutyric acid receptor subunit alpha-6 [K05175]
  GABRA3 (492223): gamma-aminobutyric acid receptor subunit alpha-3 isoform X5 [K05175]
  P2RX2 (448781): P2X purinoceptor 2 isoform X1 [K05216]
  P2RX3 (448782): P2X purinoceptor 3 [K05217]
  PLCB2 (100856190): 1-phosphatidylinositol 4,5-bisphosphate phosphodiesterase beta-2 isoform X1 [K05858; EC 3.1.4.11]
  PLCB3 (476034): 1-phosphatidylinositol 4,5-bisphosphate phosphodiesterase beta-3 isoform X2 [K05858; EC 3.1.4.11]
  PLCB4 (477160): 1-phosphatidylinositol 4,5-bisphosphate phosphodiesterase beta-4 isoform X1 [K05858; EC 3.1.4.11]
  PLCB1 (485773): 1-phosphatidylinositol 4,5-bisphosphate phosphodiesterase beta-1 isoform X1 [K05858; EC 3.1.4.11]
  GNB3 (403511): guanine nucleotide-binding protein G(I)/G(S)/G(T) subunit beta-3 [K07825]
  ADCY4 (480271): adenylate cyclase type 4 isoform X2 [K08044; EC 4.6.1.1]
  ADCY6 (477625): adenylate cyclase type 6 [K08046; EC 4.6.1.1]
  ADCY8 (482045): adenylate cyclase type 8 isoform X2 [K08048; EC 4.6.1.1]
  TAS2R42 (100271731): taste receptor type 2 member 42 [K08474]
  TAS2R10 (100271734): taste receptor type 2 member 10 [K08474]
  TAS2R39 (100271735): taste receptor type 2 member 39 [K08474]
  TAS2R3 (100271736): taste receptor type 2 member 3 [K08474]
  TAS2R38 (100271737): taste receptor type 2 member 38 [K08474]
  CAFA-T2R12 (100271738): bitter taste receptor Cafa-T2R12 [K08474]
  TAS2R7 (100271739): taste receptor type 2 member 7 [K08474]
  CAFA-T2R67 (100271740): taste receptor type 2 member 109 [K08474]
  CAFA-T2R2 (100271741): bitter taste receptor Cafa-T2R2 [K08474]
  TAS2R1 (100271742): taste receptor type 2 member 1 [K08474]
  TAS2R5 (100271743): taste receptor type 2 member 5 [K08474]
  CAFA-T2R43 (100271744): taste receptor type 2 member 136 [K08474]
  100682759: LOW QUALITY PROTEIN: taste receptor type 2 member 46-like [K08474]
  TAS2R8 (100682910): LOW QUALITY PROTEIN: taste receptor type 2 member 8 [K08474]
  TAS2R9 (100686911): taste receptor type 2 member 9 isoform X1 [K08474]
  TAS2R4 (100688996): taste receptor type 2 member 4 [K08474]
  TAS2R60 (106559803): LOW QUALITY PROTEIN: taste receptor type 2 member 60 isoform X3 [K08474]
  TAS2R41 (482734): taste receptor type 2 member 41 [K08474]
  TAS2R40 (608842): taste receptor type 2 member 40 [K08474]
  PDE1B (100856025): calcium/calmodulin-dependent 3',5'-cyclic nucleotide phosphodiesterase 1B isoform X4 [K13755; EC 3.1.4.17]
  PDE1A (403652): calcium/calmodulin-dependent 3',5'-cyclic nucleotide phosphodiesterase 1A [K13755; EC 3.1.4.17]
  PDE1C (475272): calcium/calmodulin-dependent 3',5'-cyclic nucleotide phosphodiesterase 1C isoform X6 [K13755; EC 3.1.4.17]
  GNAT3 (491406): guanine nucleotide-binding protein G(t) subunit alpha-3 [K19729]
  CALHM1 (100855454): calcium homeostasis modulator protein 1 [K19738]

The pathway described above: Taste transduction - Canis lupus familiaris (dog)
KEGG pathway cfa04742
Class: Organismal Systems > Sensory system

Five basic tastes are recognized by humans and most other animals - bitter, sweet, sour, salty and umami. In vertebrates, taste stimuli are detected by taste receptor cells (TRCs). At least three distinct cell types are found in mammalian taste buds : type I cells, type II cells, and type III cells. Type I cells express epithelial sodium channel (ENaC) and are considered to be the major mediator of perception of low salt. In type II cells, transduction of bitter, sweet and umami is mediated by a canonical PLC-beta/IP3-signaling cascade, which culminates in the opening of the TRPM5 ion channel. This produces a depolarization that may allow CALMH1 channels to open and release ATP, which serves as a neurotransmitter to activate closely associated nerve afferents expressing P2X2, P2X3 receptors and adjacent type III cells expressing P2Y4 receptors. Type II taste cells also secrete acetylcholine (ACh) that appears to stimulate muscarinic receptors, specifically M3, on the same or neighboring Type II cells. This muscarinic feedback augments taste-evoked release of ATP. In type III cells, sour taste is initiated when protons enter through apically located proton-selective ion channels: polycystic kidney disease 2-like 1 protein (PKD2L1) and polycystic kidney disease 1-like 3 protein (PKD1L3) channels. Weak acids may also activate sour cells by penetrating the cell membrane and leading to closure of resting K+ channels and membrane depolarization. Further, voltage-gated Ca2+ channels are activated and release vesicular serotonin (5-HT), norepinephrine (NE) and gamma-aminobutyric acid (GABA). 5-HT and GABA provide negative paracrine feedback onto receptor cells by activating 5-HT1A and GABAA, GABAB receptors, respectively. 5-HT also functions as a transmitter between presynaptic cells and the sensory afferent.
